A KEGG organism pathway
Organism: Roseovarius pelagicus (Prokaryotes > Bacteria > Alphaproteobacteria > Roseovarius)
Genes are placed on KEGG's reference pathway by orthology. The organism may not use every step.

Genes:
  nth (N7U68_10165): endonuclease III [K10773; EC 3.2.2.-, 4.2.99.18]
  mutY (N7U68_10985): A/G-specific adenine glycosylase [K03575; EC 3.2.2.31]
  N7U68_13375: DNA-3-methyladenine glycosylase 2 family protein [K01247; EC 3.2.2.21]
  N7U68_08035: DNA-3-methyladenine glycosylase I [K01246; EC 3.2.2.20]
  xth (N7U68_01355): exodeoxyribonuclease III [K01142; EC 3.1.11.2]
  N7U68_10810: exodeoxyribonuclease III [K01142; EC 3.1.11.2]
  polA (N7U68_10205): DNA polymerase I [K02335; EC 2.7.7.7]
  recJ (N7U68_17585): single-stranded-DNA-specific exonuclease RecJ [K07462; EC 3.1.-.-]

This pathway is Base excision repair - Roseovarius pelagicus.
KEGG pathway rpel03410
Class: Genetic Information Processing > Replication and repair
